Starch and sucrose metabolism in unclassified Muribaculaceae (metagenomic species pangenome msp_0836)
Subsystem of Gut microbiome atlas model msp_0836, a genome-scale metabolic model of unclassified Muribaculaceae (metagenomic species pangenome msp_0836). It holds 14 reactions.
The model file names no subsystems; reactions are grouped by the subsystem or pathway that their identifiers have in BiGG, VMH, KEGG or MetaCyc, so a group may be only a fragment of its pathway.

reaction | equation | compartment | EC | gene rule | PMID
alpha,alpha-Trehalose glucohydrolase | H2O + TRHL => 2 D-Glucose | cytosol | 3.2.1.28 | - | -
Amylomaltase (maltotriose) | Maltose + Amylotriose <=> D-Glucose + Maltotetraose | cytosol | 2.4.1.25 | - | -
Amylomaltase (maltotetraose) | Maltose + Maltotetraose <=> D-Glucose + Maltopentaose | cytosol | 2.4.1.25 | - | -
Amylomaltase (maltopentaose) | Maltose + Maltopentaose <=> D-Glucose + Maltohexaose | cytosol | 2.4.1.25 | - | -
beta-D-Glucoside glucohydrolase | H2O + CELB => 2 beta-D-Glucose | cytosol | 3.2.1.21 | - | -
1,4-beta-D-Glucan glucohydrolase | H2O + CELB => 2 D-Glucose | cytosol | 3.2.1.74, 3.2.1.21 | - | -
beta-D-Glucose 1-phosphate 1,6-phosphomutase | beta-D-Glucose 1-phosphate <=> beta-D-Glucose 6-phosphate | cytosol | 5.4.2.6 | - | -
Sucrose 6-phosphate fructohydrolase | H2O + 6-Phosphosucrose => D-glucose-6-phosphate + D-Fructose | cytosol | 3.2.1.26 | - | -
Dextrin 6-alpha-D-glucanohydrolase | H2O + Starch => D-Glucose + Amylose | cytosol | 3.2.1.33 | - | -
1,4-alpha-D-Glucan:orthophosphate alpha-D-glucosyltransferase | Phosphate + H+ + Starch <=> Glucose-1-phosphate + Amylose | cytosol | 2.4.1.1 | - | -
ATP:alpha-D-glucose-1-phosphate adenyltransferase | ATP + Glucose-1-phosphate <=> PPi + ADPglucose | cytosol | 2.7.7.27 | - | -
D-Glucoside glucohydrolase | H2O + D-Glucoside => D-Glucose + ROH | cytosol | 3.2.1.21 | - | -
1,4-alpha-D-Glucan maltohydrolase | Starch => 4 D-Glucose + Maltose | cytosol | 3.2.1.2 | - | -
alpha-D-Glucoside glucohydrolase | H2O + Maltose => 2 D-Glucose | cytosol | 3.2.1.20 | - | -